Organism: Ignisphaera aggregans DSM 17230, genome GCA_000145985.1 (Crenarchaeota); 10 of 16 orthologous groups of one pathway present.

- RpoA, DNA-directed RNA polymerase, alpha subunit/40 kD subunit (COG0202): Igag_0193 (ADM27042.1, 281 aa)
- RpoB, DNA-directed RNA polymerase, beta subunit/140 kD subunit (COG0085): Igag_1245 (ADM28051.1, 1150 aa)
- RpoC, DNA-directed RNA polymerase, beta' subunit/160 kD subunit (COG0086): Igag_1243 (ADM28049.1, 391 aa), Igag_1244 (ADM28050.1, 884 aa)
- RpoF, DNA-directed RNA polymerase, subunit F (COG1460): Igag_1042 (ADM27856.1, 122 aa)
- RpoZ, DNA-directed RNA polymerase, subunit K/omega (COG1758): Igag_1185 (ADM27991.1, 117 aa)
- RPB5, DNA-directed RNA polymerase, subunit H, RpoH/RPB5 (COG2012): Igag_1246 (ADM28052.1, 86 aa)
- RPB7, DNA-directed RNA polymerase, subunit E'/Rpb7 (COG1095): Igag_0212 (ADM27061.1, 182 aa)
- RPB9, DNA-directed RNA polymerase, subunit M/Transcription elongation factor TFIIS (COG1594): Igag_0407 (ADM27246.1, 112 aa), Igag_1265 (ADM28071.1, 104 aa), Igag_1372 (ADM28175.1, 95 aa)
- RPB11, DNA-directed RNA polymerase, subunit L/RPAC2 (COG1761): Igag_1052 (ADM27866.1, 108 aa)
- RPC10, DNA-directed RNA polymerase, subunit RPC12/RpoP, contains C4-type Zn-finger (COG1996): Igag_1383 (ADM28186.1, 48 aa)
Not found in this genome: RpoD (COG0568), RpoE (COG1595), RpoE (COG3343), RpoEps (COG5503), RpoN (COG1508), FliA (COG1191)

Pathway or system: RNA polymerase.
